Glycine biosynthesis in Enterococcus caccae ATCC BAA-1240

Class: Amino-acid biosynthesis. Proteins placed by automatic annotation (unreviewed entries).

Sub-pathway: glycine from L-serine
Step 1 of 1: glycine hydroxymethyltransferase (EC 2.1.2.1). Genes: glyA (UC7_02819, R3TPP6)
  (6R)-5,10-methylene-5,6,7,8-tetrahydrofolate + glycine + H2O = (6S)-5,6,7,8-tetrahydrofolate + L-serine [RHEA:15481]
